L-serine biosynthesis in Anser brachyrhynchus

Class: Amino-acid biosynthesis. Proteins placed by automatic annotation (unreviewed entries).

Sub-pathway: L-serine from 3-phospho-D-glycerate
Step 1 of 3: phosphoglycerate dehydrogenase (EC 1.1.1.95). Genes: PHGDH (A0A8B9D2I0)
  (2R)-3-phosphoglycerate + NAD(+) = 3-phosphooxypyruvate + NADH + H(+) [RHEA:12641]
Step 2 of 3: phosphoserine transaminase (EC 2.6.1.52). Genes: PSAT1 (A0A8B9IAM5)
  O-phospho-L-serine + 2-oxoglutarate = 3-phosphooxypyruvate + L-glutamate [RHEA:14329]
Step 3 of 3: phosphoserine phosphatase (EC 3.1.3.3). Genes: PSPH (A0A8B9I436)
  O-phospho-L-serine + H2O = L-serine + phosphate [RHEA:21208]
  O-phospho-D-serine + H2O = D-serine + phosphate [RHEA:24873]
